Pathway: alpha-Linolenic acid metabolism - Deinococcus sp. AJ005
KEGG pathway dein00592
Organism: Deinococcus sp. AJ005 (Prokaryotes > Bacteria > Deinococcota > Deinococcus)
The steps and any description are KEGG's general ones. This genome's genes are matched to them by orthology.
Class: Metabolism > Lipid metabolism

Reactions
3-Oxo-OPC8-CoA => OPC6-CoA. OPC6-CoA + Acetyl-CoA <=> CoA + 3-Oxo-OPC8-CoA (R07891, EC 2.3.1.16). Catalysed by acetyl-CoA acyltransferase: DAAJ005_01475, DAAJ005_12755.
3-Oxo-OPC6-CoA => OPC4-CoA. OPC4-CoA + Acetyl-CoA <=> CoA + 3-Oxo-OPC6-CoA (R07895, EC 2.3.1.16). Catalysed by acetyl-CoA acyltransferase: DAAJ005_01475, DAAJ005_12755.
3-Oxo-OPC4-CoA => (+)-7-Isojasmonic acid CoA. (+)-7-Isojasmonic acid CoA + Acetyl-CoA <=> CoA + 3-Oxo-OPC4-CoA (R07899, EC 2.3.1.16). Catalysed by acetyl-CoA acyltransferase: DAAJ005_01475, DAAJ005_12755.
